A KEGG organism pathway
Organism: Runella rosea (Prokaryotes > Bacteria > Bacteroidota > Runella)
Derived from the reference map by orthology, which does not show that the pathway is active here.

Reaction sequence 1
1. UDP-glucose => UDP-glucuronate. UDP-glucose + H2O + 2 NAD+ <=> UDP-glucuronate + 2 NADH + 2 H+ (R00286, EC 1.1.1.22). Catalysed by UDPglucose 6-dehydrogenase: DR864_09725.
2. UDP-glucuronate <=> UDP-D-galacturonate (R01385, EC 5.1.3.6). Catalysed by UDP-glucuronate 4-epimerase: DR864_04410.

Further reactions
  beta-D-Glucuronoside => D-Glucuronate. H2O + beta-D-Glucuronoside <=> D-Glucuronate + Alcohol (R01478, EC 3.2.1.31). Catalysed by beta-glucuronidase: DR864_12650.
  L-Gulonate <=> L-Gulono-1,4-lactone. L-Gulono-1,4-lactone + H2O <=> L-Gulonate (R02933, EC 3.1.1.17). Catalysed by gluconolactonase: DR864_00720, DR864_09260, DR864_22395, DR864_23075, DR864_24485, DR864_25980.
  L-Xylulose 5-phosphate => L-Ribulose 5-phosphate. L-Ribulose 5-phosphate <=> L-Xylulose 5-phosphate (R03244, EC 5.1.3.22). Catalysed by L-ribulose-5-phosphate 3-epimerase: DR864_21155.
  L-Ribulose 5-phosphate <=> D-Xylulose 5-phosphate (R05850, EC 5.1.3.4). Catalysed by L-ribulose-5-phosphate 4-epimerase: araD (DR864_08850).
  myo-Inositol => D-Glucuronate. myo-Inositol + Oxygen <=> D-Glucuronate + H2O (R01184, EC 1.13.99.1). Catalysed by inositol oxygenase: DR864_26585.
  D-Glucuronolactone <=> D-Glucarate. D-Glucuronolactone + NAD+ + 2 H2O <=> D-Glucarate + NADH + H+ (R02957, EC 1.2.1.3). Catalysed by aldehyde dehydrogenase (NAD+): DR864_11675.
  D-Glucarate <=> 5-Dehydro-4-deoxy-D-glucarate. D-Glucarate <=> 5-Dehydro-4-deoxy-D-glucarate + H2O (R02752, EC 4.2.1.40). Catalysed by glucarate dehydratase: DR864_15110, DR864_22370.
  2,5-Dioxopentanoate <=> 2-Oxoglutarate. 2,5-Dioxopentanoate + NADP+ + H2O <=> 2-Oxoglutarate + NADPH + H+ (R00264, EC 1.2.1.26, 1.2.1.3). Catalysed by aldehyde dehydrogenase (NAD+): DR864_11675; 2,5-dioxopentanoate dehydrogenase: DR864_00690.
  D-Glucarate <=> 2-Dehydro-3-deoxy-D-glucarate. D-Glucarate <=> 2-Dehydro-3-deoxy-D-glucarate + H2O (R08056, EC 4.2.1.40). Catalysed by glucarate dehydratase: DR864_15110, DR864_22370.
  2-Dehydro-3-deoxy-L-arabinonate <=> 2,5-Dioxopentanoate. 2-Dehydro-3-deoxy-L-arabinonate <=> 2,5-Dioxopentanoate + H2O (R02278, EC 4.2.1.43). Catalysed by 2-keto-3-deoxy-L-arabinonate dehydratase: DR864_11930, DR864_18420.
  2-Dehydro-3-deoxy-D-xylonate <=> 2,5-Dioxopentanoate. 2-Dehydro-3-deoxy-D-xylonate <=> 2,5-Dioxopentanoate + H2O (R09186, EC 4.2.1.141). Catalysed by 2-dehydro-3-deoxy-D-arabinonate dehydratase: DR864_10925.
  L-Arabinonate <=> 2-Dehydro-3-deoxy-L-arabinonate. L-Arabinonate <=> 2-Dehydro-3-deoxy-L-arabinonate + H2O (R02522, EC 4.2.1.25). Catalysed by L-arabonate dehydrase: DR864_09955.

This pathway is Ascorbate and aldarate metabolism - Runella rosea.
KEGG pathway run00053
Class: Metabolism > Carbohydrate metabolism

Modules complete in this genome
  UDP-GlcA/GalA biosynthesis, UDP-Glc => UDP-GlcA => UDP-GalA (M00999)
